Pathway: Histidine metabolism - Dinoponera quadriceps
KEGG pathway dqu00340
Organism: Dinoponera quadriceps (Eukaryotes > Animals > Insects > Hymenoptera)
The steps and any description are KEGG's general ones. This genome's genes are matched to them by orthology.
Class: Metabolism > Amino acid metabolism

[Reactions]
* Imidazole-4-acetaldehyde => Imidazole-4-acetate. Imidazole-4-acetaldehyde + NAD+ + H2O <=> Imidazole-4-acetate + NADH + H+ (R04065, EC 1.2.1.3). Catalysed by aldehyde dehydrogenase (NAD+): Aldh (106749146), 106750499, 106750500; aldehyde dehydrogenase family 7 member A1: Aldh7A1 (106746805).
* Carnosine => L-Histidine. Carnosine + H2O <=> beta-Alanine + L-Histidine (R01166, EC 3.4.13.18). Catalysed by cytosolic nonspecific dipeptidase: Cndp2 (106745289).
* L-Histidine => Histamine. L-Histidine <=> Histamine + CO2 (R01167, EC 4.1.1.22). Catalysed by histidine decarboxylase: Hdc (106744317).
* Carnosine => beta-Alanyl-N(pi)-methyl-L-histidine. S-Adenosyl-L-methionine + Carnosine <=> S-Adenosyl-L-homocysteine + beta-Alanyl-N(pi)-methyl-L-histidine (R02144, EC 2.1.1.22). Catalysed by carnosine N-methyltransferase: 106745351.
